AMP biosynthesis via de novo pathway in Cryptosporangium aurantiacum

Class: Purine metabolism. Proteins placed by automatic annotation (unreviewed entries).

Sub-pathway: AMP from IMP
Step 1 of 2: adenylosuccinate synthase (EC 6.3.4.4). Genes: purA (SAMN05443668_1011260, A0A1M7KU06), purA (SAMN05443668_11098, A0A1M7RDR4)
  IMP + L-aspartate + GTP = N(6)-(1,2-dicarboxyethyl)-AMP + GDP + phosphate + 2 H(+) [RHEA:15753]
Step 2 of 2: adenylosuccinate lyase (EC 4.3.2.2). Genes: SAMN05443668_110245 (A0A1M7RDY4)
  N(6)-(1,2-dicarboxyethyl)-AMP = fumarate + AMP [RHEA:16853]
  (2S)-2-[5-amino-1-(5-phospho-beta-D-ribosyl)imidazole-4-carboxamido]succinate = 5-amino-1-(5-phospho-beta-D-ribosyl)imidazole-4-carboxamide + fumarate [RHEA:23920]
